Pyridoxal 5'-phosphate salvage in Phocoena sinus

Class: Cofactor metabolism. Proteins placed by automatic annotation (unreviewed entries).

Sub-pathway: pyridoxal 5'-phosphate from pyridoxal
Step 1 of 1: pyridoxal kinase (EC 2.7.1.35). Genes: PDXK (A0A8C9BRC7)
  pyridoxal + ATP = pyridoxal 5'-phosphate + ADP + H(+) [RHEA:10224]
  pyridoxamine + ATP = pyridoxamine 5'-phosphate + ADP + H(+) [RHEA:25104]
  pyridoxine + ATP = pyridoxine 5'-phosphate + ADP + H(+) [RHEA:25108]
Step 1 of 1: pyridoxal kinase (EC 2.7.1.35). Genes: ENSPSNG00000006705.1 (A0A8C9BF37)
  pyridoxal + ATP = pyridoxal 5'-phosphate + ADP + H(+) [RHEA:10224]
  pyridoxine + ATP = pyridoxine 5'-phosphate + ADP + H(+) [RHEA:25108]
  pyridoxamine + ATP = pyridoxamine 5'-phosphate + ADP + H(+) [RHEA:25104]

Sub-pathway: pyridoxal 5'-phosphate from pyridoxine 5'-phosphate
Step 1 of 1: pyridoxal 5'-phosphate synthase (EC 1.4.3.5). Genes: PNPO (A0A8C9CRV9)
  pyridoxine 5'-phosphate + O2 = pyridoxal 5'-phosphate + H2O2 [RHEA:15149]
  pyridoxamine 5'-phosphate + O2 + H2O = pyridoxal 5'-phosphate + H2O2 + NH4(+) [RHEA:15817]
